# Protein biosynthesis > mRNA quality control > NGD No-Go Decay > DOM34-HBS1 aberrant mRNA detection complex

Organism: Elaeis guineensis
Source: MapMan bin assignment (PLAZA 5.0)

Protein biosynthesis > mRNA quality control > NGD No-Go Decay > DOM34-HBS1 aberrant mRNA detection complex > component DOM34/LML1 (1):
p5.00_sc00209_p0016

Protein biosynthesis > mRNA quality control > NGD No-Go Decay > DOM34-HBS1 aberrant mRNA detection complex > GTPase component HBS1/SPL33/SKI7 (2):
- p5.00_sc00103_p0114
- p5.00_sc00153_p0021

Identifier: 17.3.3.1
Parent bin: Protein biosynthesis > mRNA quality control > NGD No-Go Decay
Child terms with annotated genes: Protein biosynthesis > mRNA quality control > NGD No-Go Decay > DOM34-HBS1 aberrant mRNA detection complex > component DOM34/LML1 (1); Protein biosynthesis > mRNA quality control > NGD No-Go Decay > DOM34-HBS1 aberrant mRNA detection complex > GTPase component HBS1/SPL33/SKI7 (2)
